MapMan bin: RNA biosynthesis > RNA polymerase II-dependent transcription > transcription co-activation > MEDIATOR complex > head module
Species: Pisum sativum
Database: MapMan bin assignment (PLAZA 5.0)
Identifier: 15.3.4.4.1
Parent bin: RNA biosynthesis > RNA polymerase II-dependent transcription > transcription co-activation > MEDIATOR complex
Child terms with annotated genes: RNA biosynthesis > RNA polymerase II-dependent transcription > transcription co-activation > MEDIATOR complex > head module > component MED6 (1); RNA biosynthesis > RNA polymerase II-dependent transcription > transcription co-activation > MEDIATOR complex > head module > component MED30 (1); RNA biosynthesis > RNA polymerase II-dependent transcription > transcription co-activation > MEDIATOR complex > head module > component MED8 (2); RNA biosynthesis > RNA polymerase II-dependent transcription > transcription co-activation > MEDIATOR complex > head module > component MED11 (1); RNA biosynthesis > RNA polymerase II-dependent transcription > transcription co-activation > MEDIATOR complex > head module > component MED17 (1); RNA biosynthesis > RNA polymerase II-dependent transcription > transcription co-activation > MEDIATOR complex > head module > component MED18 (1); RNA biosynthesis > RNA polymerase II-dependent transcription > transcription co-activation > MEDIATOR complex > head module > component MED19 (3); RNA biosynthesis > RNA polymerase II-dependent transcription > transcription co-activation > MEDIATOR complex > head module > component MED20 (3); RNA biosynthesis > RNA polymerase II-dependent transcription > transcription co-activation > MEDIATOR complex > head module > component MED22 (1); RNA biosynthesis > RNA polymerase II-dependent transcription > transcription co-activation > MEDIATOR complex > head module > component MED28 (1)

RNA biosynthesis > RNA polymerase II-dependent transcription > transcription co-activation > MEDIATOR complex > head module > component MED6 (1):
- Psat4g195960

RNA biosynthesis > RNA polymerase II-dependent transcription > transcription co-activation > MEDIATOR complex > head module > component MED30 (1):
Psat5g051960

RNA biosynthesis > RNA polymerase II-dependent transcription > transcription co-activation > MEDIATOR complex > head module > component MED8 (2):
- Psat1g118080
- Psat5g288040

RNA biosynthesis > RNA polymerase II-dependent transcription > transcription co-activation > MEDIATOR complex > head module > component MED11 (1):
Psat6g005240

RNA biosynthesis > RNA polymerase II-dependent transcription > transcription co-activation > MEDIATOR complex > head module > component MED17 (1):
- Psat4g039400

RNA biosynthesis > RNA polymerase II-dependent transcription > transcription co-activation > MEDIATOR complex > head module > component MED18 (1):
- Psat1g148520

RNA biosynthesis > RNA polymerase II-dependent transcription > transcription co-activation > MEDIATOR complex > head module > component MED19 (3):
Psat2g026080 Psat4g158640 Psat7g080200

RNA biosynthesis > RNA polymerase II-dependent transcription > transcription co-activation > MEDIATOR complex > head module > component MED20 (3):
- Psat4g016720
- Psat0s2317g0240
- Psat0s4474g0080

RNA biosynthesis > RNA polymerase II-dependent transcription > transcription co-activation > MEDIATOR complex > head module > component MED22 (1):
- Psat1g130720

RNA biosynthesis > RNA polymerase II-dependent transcription > transcription co-activation > MEDIATOR complex > head module > component MED28 (1):
Psat7g049640
